EMBL GEMs Halalkalibacillus halophilus DSM 18494: Glyoxylate Metabolism
Organism: Halalkalibacillus halophilus DSM 18494
3 reactions and 2 genes.
The model file names no subsystems; reactions are grouped by the subsystem or pathway that their identifiers have in BiGG, VMH, KEGG or MetaCyc, so a group may be only a fragment of its pathway.

reaction | equation | compartment | EC | gene rule | PMID
GLYCK: Glycerate kinase | ATP + (R)-Glycerate -> 3-Phospho-D-glycerate + ADP + H+ | cytosol | 2.7.1.31 | WP_035512334.1 | -
GLYCLTDx: Glycolate dehydrogenase (NAD) | Glyoxylate + H+ + NADH -> Glycolate + NAD+ | cytosol | 1.1.1.79 | WP_027964347.1 | -
GLYCLTDy: Glycolate dehydrogenase (NADP) | Glyoxylate + H+ + NADPH -> Glycolate + NADP+ | cytosol | 1.1.1.79 | WP_027964347.1 | -

Genes: WP_035512334.1, WP_027964347.1